AMP biosynthesis via de novo pathway in Glacieibacterium frigidum

Class: Purine metabolism. Proteins placed by automatic annotation (unreviewed entries).

Sub-pathway: AMP from IMP
Step 1 of 2: adenylosuccinate synthase (EC 6.3.4.4). Genes: purA (FMM06_10535, A0A552U7F6)
  IMP + L-aspartate + GTP = N(6)-(1,2-dicarboxyethyl)-AMP + GDP + phosphate + 2 H(+) [RHEA:15753]
Step 2 of 2: adenylosuccinate lyase (EC 4.3.2.2). Genes: FMM06_01260 (A0A552UF67)
  N(6)-(1,2-dicarboxyethyl)-AMP = fumarate + AMP [RHEA:16853]
  (2S)-2-[5-amino-1-(5-phospho-beta-D-ribosyl)imidazole-4-carboxamido]succinate = 5-amino-1-(5-phospho-beta-D-ribosyl)imidazole-4-carboxamide + fumarate [RHEA:23920]
